L-leucine biosynthesis in Pedobacter westerhofensis

Class: Amino-acid biosynthesis. Proteins placed by automatic annotation (unreviewed entries).

Sub-pathway: L-leucine from 3-methyl-2-oxobutanoate
Step 1 of 4: 2-isopropylmalate synthase (EC 2.3.3.13). Genes: leuA (SAMN06265348_11079, A0A521F532)
  3-methyl-2-oxobutanoate + acetyl-CoA + H2O = (2S)-2-isopropylmalate + CoA + H(+) [RHEA:21524]
Step 2 of 4: 3-isopropylmalate dehydratase (EC 4.2.1.33). Genes: leuC (SAMN06265348_11075, A0A521F307), leuD (SAMN06265348_11076, A0A521F3I7)
  (2R,3S)-3-isopropylmalate = (2S)-2-isopropylmalate [RHEA:32287]
Step 3 of 4: 3-isopropylmalate dehydrogenase (EC 1.1.1.85). Genes: leuB (SAMN06265348_11078, A0A521F4Q5)
  (2R,3S)-3-isopropylmalate + NAD(+) = 4-methyl-2-oxopentanoate + CO2 + NADH [RHEA:32271]
Step 4 of 4: branched-chain-amino-acid transaminase (EC 2.6.1.42). Genes: SAMN06265348_10882 (A0A521EGP3), ilvE (SAMN06265348_11070, A0A521F2Y3)
  L-leucine + 2-oxoglutarate = 4-methyl-2-oxopentanoate + L-glutamate [RHEA:18321]
  L-valine + 2-oxoglutarate = 3-methyl-2-oxobutanoate + L-glutamate [RHEA:24813]
  L-isoleucine + 2-oxoglutarate = (S)-3-methyl-2-oxopentanoate + L-glutamate [RHEA:24801]
Step 4 of 4: branched-chain-amino-acid transaminase (EC 2.6.1.42). Genes: SAMN06265348_101263 (A0A521AK01)
  L-isoleucine + 2-oxoglutarate = (S)-3-methyl-2-oxopentanoate + L-glutamate [RHEA:24801]
  L-valine + 2-oxoglutarate = 3-methyl-2-oxobutanoate + L-glutamate [RHEA:24813]
  L-leucine + 2-oxoglutarate = 4-methyl-2-oxopentanoate + L-glutamate [RHEA:18321]
